Lipoprotein biosynthesis (N-acyl transfer) in Azotobacter chroococcum NCIMB 8003

Class: Protein modification. Proteins placed by automatic annotation (unreviewed entries).

Member: apolipoprotein N-acyltransferase (EC 2.3.1.269). Genes: lnt (Achr_32590, A0A0C4WVH0)
  N-terminal S-1,2-diacyl-sn-glyceryl-L-cysteinyl-[lipoprotein] + a glycerophospholipid = N-acyl-S-1,2-diacyl-sn-glyceryl-L-cysteinyl-[lipoprotein] + a 2-acyl-sn-glycero-3-phospholipid + H(+) [RHEA:48228]
